N-acetylmuramate degradation in Psychromicrobium silvestre

Class: Amino-sugar metabolism. Proteins placed by automatic annotation (unreviewed entries).

Member: N-acetylmuramic acid 6-phosphate etherase (EC 4.2.1.126). Genes: murQ (FHU41_002678, A0A7Y9LVL7)
  N-acetyl-D-muramate 6-phosphate + H2O = N-acetyl-D-glucosamine 6-phosphate + (R)-lactate [RHEA:26410]
